Adenosylcobalamin biosynthesis in Domibacillus mangrovi

Class: Cofactor biosynthesis. Proteins placed by automatic annotation (unreviewed entries).

Sub-pathway: cob(II)yrinate a,c-diamide from sirohydrochlorin (anaerobic route)
Step 6 of 10: cobalt-precorrin-5B (C(1))-methyltransferase (EC 2.1.1.195). Genes: cbiD (BLL40_16585, A0A1Q5NZD9)
  Co-precorrin-5B + S-adenosyl-L-methionine = Co-precorrin-6A + S-adenosyl-L-homocysteine [RHEA:26285]
Step 10 of 10: cobyrinate a,c-diamide synthase (glutamine-hydrolyzing) (EC 6.3.5.11). Genes: cbiA (BLL40_16560, A0A1Q5NZ81)
  cob(II)yrinate + 2 L-glutamine + 2 ATP + 2 H2O = cob(II)yrinate a,c diamide + 2 L-glutamate + 2 ADP + 2 phosphate + 2 H(+) [RHEA:26289]

Sub-pathway: adenosylcobalamin from cob(II)yrinate a,c-diamide
Step 2 of 7: corrinoid adenosyltransferase (EC 2.5.1.17). Genes: BLL40_11940 (A0A1Q5P196)
  2 cob(II)yrinate a,c diamide + reduced [electron-transfer flavoprotein] + 2 ATP = 2 adenosylcob(III)yrinate a,c-diamide + 2 triphosphate + oxidized [electron-transfer flavoprotein] + 3 H(+) [RHEA:11528]
  2 cob(II)alamin + reduced [electron-transfer flavoprotein] + 2 ATP = 2 adenosylcob(III)alamin + 2 triphosphate + oxidized [electron-transfer flavoprotein] + 3 H(+) [RHEA:28671]
Step 5 of 7: adenosylcobinamide-phosphate guanylyltransferase (EC 2.7.7.62); adenosylcobinamide kinase (EC 2.7.1.156). Genes: BLL40_11965 (A0A1Q5P193)
  adenosylcob(III)inamide phosphate + GTP + H(+) = adenosylcob(III)inamide-GDP + diphosphate [RHEA:22712]
  adenosylcob(III)inamide + ATP = adenosylcob(III)inamide phosphate + ADP + H(+) [RHEA:15769]
  adenosylcob(III)inamide + GTP = adenosylcob(III)inamide phosphate + GDP + H(+) [RHEA:15765]
Step 7 of 7: adenosylcobinamide-GDP ribazoletransferase (EC 2.7.8.26). Genes: cobS (BLL40_11955, A0A1Q5P1I4)
  alpha-ribazole 5'-phosphate + adenosylcob(III)inamide-GDP = adenosylcob(III)alamin 5'-phosphate + GMP + H(+) [RHEA:23560]
  alpha-ribazole + adenosylcob(III)inamide-GDP = adenosylcob(III)alamin + GMP + H(+) [RHEA:16049]

Not placed at a step:
Member: threonine-phosphate decarboxylase (EC 4.1.1.81). Genes: BLL40_11970 (A0A1Q5P1H1)
  O-phospho-L-threonine + H(+) = (R)-1-aminopropan-2-yl phosphate + CO2 [RHEA:11492]
Other members. Genes: BLL40_16570 (A0A1Q5NYZ3), BLL40_16595 (A0A1Q5NYZ4), BLL40_16575 (A0A1Q5NZ36), BLL40_16605 (A0A1Q5NZ70), BLL40_16590 (A0A1Q5NZ73), BLL40_16580 (A0A1Q5NZF3), cobQ (BLL40_11960, A0A1Q5P1A5), BLL40_11945 (A0A1Q5P1G1), cobD (BLL40_11975, A0A1Q5P1P2), cbiN (BLL40_07005, A0A1Q5P518), cbiM (BLL40_07010, A0A1Q5P573)
